RNA biosynthesis > RNA polymerase II-dependent transcription > transcription initiation > TFIIh basal transcription factor complex > core module > component SSL1
Brassica oleracea, MapMan bin assignment (PLAZA 5.0)

Identifier: 15.3.3.5.1.2
Parent bin: RNA biosynthesis > RNA polymerase II-dependent transcription > transcription initiation > TFIIh basal transcription factor complex > core module

Genes assigned to this bin (2):
- BolC5t29103H
- BolC8t46973H
